# Glycine, serine and threonine metabolism - Pseudoxanthomonas spadix
KEGG pathway psd00260
Organism: Pseudoxanthomonas spadix (Prokaryotes > Bacteria > other Gammaproteobacteria > Pseudoxanthomonas)
Projected from a reference pathway through KEGG orthologs, so not all of it need apply to this organism.
Class: Metabolism > Amino acid metabolism

Serine is derived from 3-phospho-D-glycerate, an intermediate of glycolysis, and glycine is derived from serine. Threonine is an essential amino acid, which animals cannot synthesize. In bacteria and plants, threonine is derived from aspartate.

## Threonine biosynthesis, aspartate => homoserine => threonine (module M00018, complete in this genome)
Step 1: L-Aspartate => 4-Phospho-L-aspartate. ATP + L-Aspartate <=> ADP + 4-Phospho-L-aspartate (R00480, EC 2.7.2.4). Catalysed by bifunctional aspartokinase / homoserine dehydrogenase 1: thrA (DSC_05995); bifunctional diaminopimelate decarboxylase / aspartate kinase: DSC_05865.
Step 2: 4-Phospho-L-aspartate => L-Aspartate 4-semialdehyde. L-Aspartate 4-semialdehyde + Orthophosphate + NADP+ <=> 4-Phospho-L-aspartate + NADPH + H+ (R02291, EC 1.2.1.11). Catalysed by aspartate-semialdehyde dehydrogenase: DSC_07020.
Step 3: L-Aspartate 4-semialdehyde <=> L-Homoserine. L-Homoserine + NAD+ <=> L-Aspartate 4-semialdehyde + NADH + H+ (R01773, EC 1.1.1.3). Catalysed by bifunctional aspartokinase / homoserine dehydrogenase 1: thrA. Alternatively: L-Homoserine + NADP+ <=> L-Aspartate 4-semialdehyde + NADPH + H+ (R01775, EC 1.1.1.3). Catalysed by bifunctional aspartokinase / homoserine dehydrogenase 1: thrA.
Step 4: L-Homoserine => O-Phospho-L-homoserine. ATP + L-Homoserine <=> ADP + O-Phospho-L-homoserine (R01771, EC 2.7.1.39). Catalysed by homoserine kinase: DSC_06000.
Step 5: O-Phospho-L-homoserine => L-Threonine. O-Phospho-L-homoserine + H2O <=> L-Threonine + Orthophosphate (R01466, EC 4.2.3.1). Catalysed by threonine synthase: DSC_06005.

## Glycine cleavage system (module M00621, complete in this genome)
Step 1: Glycine + Lipoylprotein <=> [Protein]-S8-aminomethyldihydrolipoyllysine + CO2 (R03425, EC 1.4.4.2). Catalysed by glycine cleavage system P protein (glycine dehydrogenase): DSC_07360.
Step 2: [Protein]-S8-aminomethyldihydrolipoyllysine + Tetrahydrofolate <=> Dihydrolipoylprotein + 5,10-Methylenetetrahydrofolate + Ammonia (R04125, EC 2.1.2.10). Catalysed by glycine cleavage system T protein (aminomethyltransferase): gcvT (DSC_05195).
Step 3: Dihydrolipoylprotein => Lipoylprotein. Dihydrolipoylprotein + NAD+ <=> Lipoylprotein + NADH + H+ (R03815, EC 1.8.1.4). Catalysed by dihydrolipoyl dehydrogenase: DSC_07945, DSC_14755.
Step 4: From the substrate of step 2: Glycine + Tetrahydrofolate => Ammonia + 5,10-Methylenetetrahydrofolate. Glycine + Tetrahydrofolate + NAD+ <=> 5,10-Methylenetetrahydrofolate + Ammonia + CO2 + NADH + H+ (R01221, EC 1.4.1.27). Catalysed by glycine cleavage system P protein (glycine dehydrogenase): DSC_07360; dihydrolipoyl dehydrogenase: DSC_07945, DSC_14755; glycine cleavage system T protein (aminomethyltransferase): gcvT; glycine cleavage system H protein: DSC_05200.

## Cysteine biosynthesis, homocysteine + serine => cysteine (module M00338, complete in this genome)
Step 1: L-Serine + L-Homocysteine => L-Cystathionine. L-Serine + L-Homocysteine <=> L-Cystathionine + H2O (R01290, EC 4.2.1.22). Catalysed by cystathionine beta-synthase: DSC_02405.
Step 2: L-Cystathionine <=> L-Cysteine. L-Cystathionine + H2O <=> L-Cysteine + Ammonia + 2-Oxobutanoate (R01001, EC 4.4.1.1). Catalysed by cystathionine gamma-lyase: DSC_02420.

## Serine biosynthesis, glycerate-3P => serine (module M00020, partly present)
Step 1: 3-Phospho-D-glycerate <=> 3-Phosphonooxypyruvate. 3-Phospho-D-glycerate + NAD+ <=> 3-Phosphonooxypyruvate + NADH + H+ (R01513, EC 1.1.1.95). Catalysed by D-3-phosphoglycerate dehydrogenase / 2-oxoglutarate reductase: DSC_09780.
Step 2: 3-Phosphonooxypyruvate <=> O-Phospho-L-serine. O-Phospho-L-serine + 2-Oxoglutarate <=> 3-Phosphonooxypyruvate + L-Glutamate (R04173, EC 2.6.1.52). Catalysed by phosphoserine aminotransferase: DSC_08970.
Step 3: O-Phospho-L-serine => L-Serine. Reaction R00582. No gene is listed for this step.

## Further reactions
  Glycine <=> L-Serine. 5,10-Methylenetetrahydrofolate + Glycine + H2O <=> Tetrahydrofolate + L-Serine (R00945, EC 2.1.2.1). Catalysed by glycine hydroxymethyltransferase: glyA (DSC_02770).
  L-Serine => Pyruvate. L-Serine <=> Pyruvate + Ammonia (R00220, EC 4.3.1.17, 4.3.1.19). Catalysed by L-serine dehydratase: DSC_13340; threonine dehydratase: DSC_01070, DSC_01990.
  L-Threonine <=> Glycine. L-Threonine <=> Glycine + Acetaldehyde (R00751, EC 4.1.2.48). Catalysed by threonine aldolase: DSC_15525.
  Glycine <=> L-2-Amino-3-oxobutanoic acid. Acetyl-CoA + Glycine <=> CoA + L-2-Amino-3-oxobutanoic acid (R00371, EC 2.3.1.29). Catalysed by glycine C-acetyltransferase: DSC_12610.
  Aminoacetone => Methylglyoxal. Aminoacetone + H2O + Oxygen <=> Methylglyoxal + Ammonia + Hydrogen peroxide (R02529, EC 1.4.3.4). Catalysed by monoamine oxidase: DSC_03425.
  Glycine <=> L-Allothreonine. L-Allothreonine <=> Glycine + Acetaldehyde (R06171, EC 4.1.2.48). Catalysed by threonine aldolase: DSC_15525.
  L-Threonine => 2-Oxobutanoate. L-Threonine <=> 2-Oxobutanoate + Ammonia (R00996, EC 4.3.1.19). Catalysed by threonine dehydratase: DSC_01070, DSC_01990.
  L-Threonine => L-2-Amino-3-oxobutanoic acid. L-Threonine + NAD+ <=> L-2-Amino-3-oxobutanoic acid + NADH + H+ (R01465, EC 1.1.1.103). Catalysed by threonine 3-dehydrogenase: DSC_09115, tdh (DSC_12580).
  L-Serine <=> D-Serine (R00589, EC 5.1.1.10). Catalysed by amino-acid racemase: DSC_11400.
  L-Serine => L-Cysteine. L-Serine + Hydrogen sulfide <=> L-Cysteine + H2O (R00891, EC 4.2.1.22). Catalysed by cystathionine beta-synthase: DSC_02405.
  L-Serine => Phosphatidylserine. CDP-diacylglycerol + L-Serine <=> CMP + Phosphatidylserine (R01800, EC 2.7.8.8). Catalysed by CDP-diacylglycerol---serine O-phosphatidyltransferase: DSC_10545, DSC_02620.
  D-Glycerate <=> Hydroxypyruvate. D-Glycerate + NAD+ <=> Hydroxypyruvate + NADH + H+ (R01388, EC 1.1.1.81). Catalysed by glyoxylate/hydroxypyruvate/2-ketogluconate reductase: DSC_07015.
  D-Glycerate <=> Hydroxypyruvate. D-Glycerate + NADP+ <=> Hydroxypyruvate + NADPH + H+ (R01392, EC 1.1.1.79, 1.1.1.81). Catalysed by glyoxylate/hydroxypyruvate/2-ketogluconate reductase: DSC_07015.
  D-Glycerate => 3-Phospho-D-glycerate. ATP + D-Glycerate <=> ADP + 3-Phospho-D-glycerate (R01514, EC 2.7.1.31). Catalysed by D-glycerate 3-kinase: DSC_13275.
  2-Phospho-D-glycerate <=> 3-Phospho-D-glycerate (R01518, EC 5.4.2.12). Catalysed by 2,3-bisphosphoglycerate-independent phosphoglycerate mutase: DSC_15385.

## Modules complete in this genome
  Cysteine biosynthesis, homocysteine + serine => cysteine (M00338)
  Threonine biosynthesis, aspartate => homoserine => threonine (M00018)
  Glycine cleavage system (M00621)
